Pathway: Porphyrin metabolism - Ammodytes marinus (lesser sand-eel)
KEGG pathway ammm00860
Organism: Ammodytes marinus (lesser sand-eel)
Projected from a reference pathway through KEGG orthologs, so not all of it need apply to this organism.
Only part of this genome's gene assignments is listed here.
Class: Metabolism > Metabolism of cofactors and vitamins

[Reactions]
* L-Glutamate => L-Glutamyl-tRNA(Glu). tRNA(Glu) + L-Glutamate + ATP <=> L-Glutamyl-tRNA(Glu) + Diphosphate + AMP (R05578, EC 6.1.1.17). Catalysed by glutamyl-tRNA synthetase: ears2 (307252406).
* Porphobilinogen => Hydroxymethylbilane. 4 Porphobilinogen + H2O <=> Hydroxymethylbilane + 4 Ammonia (R00084, EC 2.5.1.61). Catalysed by hydroxymethylbilane synthase: LOC307270257 (307270257).
* Hydroxymethylbilane => Uroporphyrinogen III. Hydroxymethylbilane <=> Uroporphyrinogen III + H2O (R03165, EC 4.2.1.75). Catalysed by uroporphyrinogen-III synthase: uros (307266965).
* Uroporphyrinogen III => Coproporphyrinogen III. Uroporphyrinogen III <=> Coproporphyrinogen III + 4 CO2 (R03197, EC 4.1.1.37). Catalysed by uroporphyrinogen decarboxylase: urod (307255176).
* Uroporphyrinogen I => Coproporphyrinogen I. Uroporphyrinogen I <=> Coproporphyrinogen I + 4 CO2 (R04972, EC 4.1.1.37). Catalysed by uroporphyrinogen decarboxylase: urod.
* Fe2+ => Fe3+. Oxygen + 4 Fe2+ + 4 H+ <=> 4 Fe3+ + 2 H2O (R00078, EC 1.16.3.1). Catalysed by ferritin heavy chain: fth1b (307251239), fth1a (307253430), LOC307262399 (307262399); ceruloplasmin: cp (307254774).

[Modules complete in this genome]
* Heme biosynthesis, animals and fungi, glycine => heme (M00868)
